Organism: Chenopodium quinoa
Source: MapMan bin assignment (MapMan store resource 546)

Subgroup 1 (4):
aur62011988-ra aur62032305-ra aur62033645-ra aur62034737-ra

Subgroup 2 (4):
aur62017975-ra, aur62014348-ra, aur62019091-ra, aur62003665-ra

Subgroup 3 (2):
aur62034626-ra aur62036651-ra

Subgroup 4 (3):
aur62009736-ra, aur62024950-ra, aur62036208-ra

MapMan bin: Cytoskeleton organisation > microfilament network > actin-membrane compartment interaction > NET-type actin-membrane nexus protein families
Identifier: 20.2.5.1
Parent bin: Cytoskeleton organisation > microfilament network > actin-membrane compartment interaction
Child terms with annotated genes: Cytoskeleton organisation > microfilament network > actin-membrane compartment interaction > NET-type actin-membrane nexus protein families > actin-binding protein (NET1) (4); Cytoskeleton organisation > microfilament network > actin-membrane compartment interaction > NET-type actin-membrane nexus protein families > actin-binding protein (NET2) (4); Cytoskeleton organisation > microfilament network > actin-membrane compartment interaction > NET-type actin-membrane nexus protein families > actin-binding protein (NET3) (2); Cytoskeleton organisation > microfilament network > actin-membrane compartment interaction > NET-type actin-membrane nexus protein families > actin-binding protein (NET4) (3)
